Peptidoglycan biosynthesis in Clostridium tarantellae

Class: Cell wall biogenesis. Proteins placed by automatic annotation (unreviewed entries).

Member: D-alanine--D-alanine ligase (EC 6.3.2.4). Genes: ddl (GBZ86_05350, A0A6I1ML52), ddl (GBZ86_13540, A0A6I1MX75)
  2 D-alanine + ATP = D-alanyl-D-alanine + ADP + phosphate + H(+) [RHEA:11224]
Member: UDP-N-acetylmuramate dehydrogenase (EC 1.3.1.98). Genes: murB (GBZ86_02865, A0A6I1MIF8)
  UDP-N-acetyl-alpha-D-muramate + NADP(+) = UDP-N-acetyl-3-O-(1-carboxyvinyl)-alpha-D-glucosamine + NADPH + H(+) [RHEA:12248]
Member: glutamate racemase (EC 5.1.1.3). Genes: murI (GBZ86_11515, A0A6I1MLT2)
  L-glutamate = D-glutamate [RHEA:12813]
Member: UDP-N-acetylmuramoyl-L-alanine--D-glutamate ligase (EC 6.3.2.9). Genes: murD (GBZ86_14720, A0A6I1MQA8)
  UDP-N-acetyl-alpha-D-muramoyl-L-alanine + D-glutamate + ATP = UDP-N-acetyl-alpha-D-muramoyl-L-alanyl-D-glutamate + ADP + phosphate + H(+) [RHEA:16429]
Member: UDP-N-acetylglucosamine 1-carboxyvinyltransferase (EC 2.5.1.7). Genes: murA (GBZ86_02015, A0A6I1MI22), murA (GBZ86_06485, A0A6I1MJ49)
  phosphoenolpyruvate + UDP-N-acetyl-alpha-D-glucosamine = UDP-N-acetyl-3-O-(1-carboxyvinyl)-alpha-D-glucosamine + phosphate [RHEA:18681]
Member: UDP-N-acetylmuramate--L-alanine ligase (EC 6.3.2.8). Genes: murC (GBZ86_00175, A0A6I1MG67)
  UDP-N-acetyl-alpha-D-muramate + L-alanine + ATP = UDP-N-acetyl-alpha-D-muramoyl-L-alanine + ADP + phosphate + H(+) [RHEA:23372]
Member: UDP-N-acetylmuramoyl-L-alanyl-D-glutamate--2,6-diaminopimelate ligase (EC 6.3.2.13). Genes: murE (GBZ86_07955, A0A6I1MMK1)
  UDP-N-acetyl-alpha-D-muramoyl-L-alanyl-D-glutamate + meso-2,6-diaminopimelate + ATP = UDP-N-acetyl-alpha-D-muramoyl-L-alanyl-gamma-D-glutamyl-meso-2,6-diaminopimelate + ADP + phosphate + H(+) [RHEA:23676]
Member: peptidoglycan glycosyltransferase (EC 2.4.99.28). Genes: GBZ86_13080 (A0A6I1MWY4)
  [GlcNAc-(1->4)-Mur2Ac(oyl-L-Ala-gamma-D-Glu-L-Lys-D-Ala-D-Ala)](n)-di-trans,octa-cis-undecaprenyl diphosphate + beta-D-GlcNAc-(1->4)-Mur2Ac(oyl-L-Ala-gamma-D-Glu-L-Lys-D-Ala-D-Ala)-di-trans,octa-cis-undecaprenyl diphosphate = [GlcNAc-(1->4)-Mur2Ac(oyl-L-Ala-gamma-D-Glu-L-Lys-D-Ala-D-Ala)](n+1)-di-trans,octa-cis-undecaprenyl diphosphate + di-trans,octa-cis-undecaprenyl diphosphate + H(+) [RHEA:23708]
Member: UDP-N-acetylmuramoyl-tripeptide--D-alanyl-D-alanine ligase (EC 6.3.2.10). Genes: murF (GBZ86_07960, A0A6I1MTY2)
  D-alanyl-D-alanine + UDP-N-acetyl-alpha-D-muramoyl-L-alanyl-gamma-D-glutamyl-meso-2,6-diaminopimelate + ATP = UDP-N-acetyl-alpha-D-muramoyl-L-alanyl-gamma-D-glutamyl-meso-2,6-diaminopimeloyl-D-alanyl-D-alanine + ADP + phosphate + H(+) [RHEA:28374]
Member: phospho-N-acetylmuramoyl-pentapeptide-transferase (EC 2.7.8.13). Genes: mraY (GBZ86_07965, A0A6I1MKZ2)
  UDP-N-acetyl-alpha-D-muramoyl-L-alanyl-gamma-D-glutamyl-meso-2,6-diaminopimeloyl-D-alanyl-D-alanine + di-trans,octa-cis-undecaprenyl phosphate = di-trans,octa-cis-undecaprenyl diphospho-N-acetyl-alpha-D-muramoyl-L-alanyl-D-glutamyl-meso-2,6-diaminopimeloyl-D-alanyl-D-alanine + UMP [RHEA:28386]
Member: undecaprenyldiphospho-muramoylpentapeptide beta-N-acetylglucosaminyltransferase (EC 2.4.1.227). Genes: murG (GBZ86_00970, A0A6I1MIV9)
  di-trans,octa-cis-undecaprenyl diphospho-N-acetyl-alpha-D-muramoyl-L-alanyl-D-glutamyl-meso-2,6-diaminopimeloyl-D-alanyl-D-alanine + UDP-N-acetyl-alpha-D-glucosamine = di-trans,octa-cis-undecaprenyl diphospho-[N-acetyl-alpha-D-glucosaminyl-(1->4)]-N-acetyl-alpha-D-muramoyl-L-alanyl-D-glutamyl-meso-2,6-diaminopimeloyl-D-alanyl-D-alanine + UDP + H(+) [RHEA:31227]
Member: lipid II isoglutaminyl synthase (glutamine-hydrolyzing) (EC 6.3.5.13); glutaminase (EC 3.5.1.2). Genes: gatD (GBZ86_09890, A0A6I1MPB9)
  beta-D-GlcNAc-(1->4)-Mur2Ac(oyl-L-Ala-gamma-D-Glu-L-Lys-D-Ala-D-Ala)-di-trans,octa-cis-undecaprenyl diphosphate + L-glutamine + ATP + H2O = beta-D-GlcNAc-(1->4)-Mur2Ac(oyl-L-Ala-D-isoglutaminyl-L-Lys-D-Ala-D-Ala)-di-trans,octa-cis-undecaprenyl diphosphate + L-glutamate + ADP + phosphate + H(+) [RHEA:57928]
  L-glutamine + H2O = L-glutamate + NH4(+) [RHEA:15889]
Member: lipid II isoglutaminyl synthase (glutamine-hydrolyzing) (EC 6.3.5.13). Genes: murT (GBZ86_09895, A0A6I1MMT2)
  beta-D-GlcNAc-(1->4)-Mur2Ac(oyl-L-Ala-gamma-D-Glu-L-Lys-D-Ala-D-Ala)-di-trans,octa-cis-undecaprenyl diphosphate + L-glutamine + ATP + H2O = beta-D-GlcNAc-(1->4)-Mur2Ac(oyl-L-Ala-D-isoglutaminyl-L-Lys-D-Ala-D-Ala)-di-trans,octa-cis-undecaprenyl diphosphate + L-glutamate + ADP + phosphate + H(+) [RHEA:57928]
  beta-D-GlcNAc-(1->4)-Mur2Ac(oyl-L-Ala-gamma-D-O-P-Glu-L-Lys-D-Ala-D-Ala)-di-trans,octa-cis-undecaprenyl diphosphate + NH4(+) = beta-D-GlcNAc-(1->4)-Mur2Ac(oyl-L-Ala-D-isoglutaminyl-L-Lys-D-Ala-D-Ala)-di-trans,octa-cis-undecaprenyl diphosphate + phosphate + H(+) [RHEA:57932]
  beta-D-GlcNAc-(1->4)-Mur2Ac(oyl-L-Ala-gamma-D-Glu-L-Lys-D-Ala-D-Ala)-di-trans,octa-cis-undecaprenyl diphosphate + ATP = beta-D-GlcNAc-(1->4)-Mur2Ac(oyl-L-Ala-gamma-D-O-P-Glu-L-Lys-D-Ala-D-Ala)-di-trans,octa-cis-undecaprenyl diphosphate + ADP [RHEA:59488]
Other members. Genes: GBZ86_01655 (A0A6I1MHW8), GBZ86_02145 (A0A6I1MK63), GBZ86_03105 (A0A6I1MKM3)
